Pathway: Arginine and proline metabolism - Streptococcus chenjunshii
KEGG pathway schj00330
Organism: Streptococcus chenjunshii (Prokaryotes > Bacteria > Bacilli > Streptococcus)
Derived from the reference map by orthology, which does not show that the pathway is active here.
Only part of this genome's gene assignments is listed here.
Class: Metabolism > Amino acid metabolism

Reactions
- L-Glutamate => L-Glutamyl 5-phosphate. ATP + L-Glutamate <=> ADP + L-Glutamyl 5-phosphate (R00239, EC 2.7.2.11). Catalysed by glutamate 5-kinase: proB (DDV21_009310).
- Agmatine => N-Carbamoylputrescine. Agmatine + H2O <=> N-Carbamoylputrescine + Ammonia (R01416, EC 3.5.3.12). Catalysed by agmatine deiminase: aguA (DDV21_011220).

Modules complete in this genome
- Proline biosynthesis, glutamate => proline (M00015)
